UDP-alpha-D-glucuronate biosynthesis in Cephaloticoccus primus

Class: Nucleotide-sugar biosynthesis. Proteins placed by automatic annotation (unreviewed entries).

Sub-pathway: UDP-alpha-D-glucuronate from UDP-alpha-D-glucose
Step 1 of 1: UDP-glucose 6-dehydrogenase (EC 1.1.1.22). Genes: AXK11_04310 (A0A139SPU4)
  UDP-alpha-D-glucose + 2 NAD(+) + H2O = UDP-alpha-D-glucuronate + 2 NADH + 3 H(+) [RHEA:23596]
